# Inositol phosphate metabolism - Rickettsia africae
KEGG pathway raf00562
Organism: Rickettsia africae (Prokaryotes > Bacteria > Alphaproteobacteria > Rickettsia)
Projected from a reference pathway through KEGG orthologs, so not all of it need apply to this organism.
Class: Metabolism > Carbohydrate metabolism

Reactions:
1D-myo-Inositol 3-phosphate => myo-Inositol. 1D-myo-Inositol 3-phosphate + H2O <=> myo-Inositol + Orthophosphate (R01187, EC 3.1.3.25). Catalysed by myo-inositol-1(or 4)-monophosphatase: suhB (RAF_ORF0300).
Inositol 1-phosphate => myo-Inositol. Inositol 1-phosphate + H2O <=> myo-Inositol + Orthophosphate (R01185, EC 3.1.3.25). Catalysed by myo-inositol-1(or 4)-monophosphatase: suhB.
myo-Inositol 4-phosphate => myo-Inositol. myo-Inositol 4-phosphate + H2O <=> myo-Inositol + Orthophosphate (R01186, EC 3.1.3.25). Catalysed by myo-inositol-1(or 4)-monophosphatase: suhB.
